Predicted complex APH1A-BRAT1-BTAF1-BTNL9 and others
Organism: Homo sapiens
Complex Portal accession: CPX-19354

Components:
1. P2RY10 (Putative P2Y purinoceptor 10, UniProt O00398)
2. TNPO2 (Transportin-2, UniProt O14787)
3. BTAF1 (TATA-binding protein-associated factor 172, UniProt O14981)
4. IPO8 (Importin-8, UniProt O15397)
5. TTI1 (TELO2-interacting protein 1 homolog, UniProt O43156)
6. GSDME (Gasdermin-E, UniProt O60443)
7. RANBP6 (Ran-binding protein 6, UniProt O60518)
8. CAND2 (Cullin-associated NEDD8-dissociated protein 2, UniProt O75155)
9. IPO7 (Importin-7, UniProt O95373)
10. GYPB (Glycophorin-B, UniProt P06028)
11. SPN (Leukosialin, UniProt P16150)
12. CD40 (Tumor necrosis factor receptor superfamily member 5, UniProt P25942)
13. CD70 (CD70 antigen, UniProt P32970)
14. PEX19 (Peroxisomal biogenesis factor 19, UniProt P40855)
15. MTOR (Serine/threonine-protein kinase mTOR, UniProt P42345)
16. EIF2B2 (Translation initiation factor eIF2B subunit beta, UniProt P49770)
17. KNTC1 (Kinetochore-associated protein 1, UniProt P50748)
18. NUP160 (Nuclear pore complex protein Nup160, UniProt Q12769)
19. EIF2B5 (Translation initiation factor eIF2B subunit epsilon, UniProt Q13144)
20. EIF2B1 (Translation initiation factor eIF2B subunit alpha, UniProt Q14232)
21. INTS3 (Integrator complex subunit 3, UniProt Q68E01)
22. BRAT1 (Integrator complex assembly factor BRAT1, UniProt Q6PJG6)
23. BTNL9 (Butyrophilin-like protein 9, UniProt Q6UXG8)
24. THADA (tRNA (32-2'-O)-methyltransferase regulator THADA, UniProt Q6YHU6)
25. BZW1 (eIF5-mimic protein 2, UniProt Q7L1Q6)
26. HEATR3 (HEAT repeat-containing protein 3, UniProt Q7Z4Q2)
27. NOP9 (Nucleolar protein 9, UniProt Q86U38)
28. COMTD1 (Catechol O-methyltransferase domain-containing protein 1, UniProt Q86VU5)
29. SIGLECL1 (SIGLEC family-like protein 1, UniProt Q8N7X8)
30. MIGA1 (Mitoguardin 1, UniProt Q8NAN2)
31. CIP2A (Protein CIP2A, UniProt Q8TCG1)
32. GBF1 (Golgi-specific brefeldin A-resistance guanine nucleotide exchange factor 1, UniProt Q92538)
33. APH1A (Gamma-secretase subunit APH-1A, UniProt Q96BI3)
34. HOOK2 (Protein Hook homolog 2, UniProt Q96ED9)
35. SAAL1 (Protein SAAL1, UniProt Q96ER3)
36. VSIG2 (V-set and immunoglobulin domain-containing protein 2, UniProt Q96IQ7)
37. CCDC42 (Coiled-coil domain-containing protein 42, UniProt Q96M95)
38. IPO9 (Importin-9, UniProt Q96P70)
39. XPO6 (Exportin-6, UniProt Q96QU8)
40. NUP85 (Nuclear pore complex protein Nup85, UniProt Q9BW27)
41. XPO4 (Exportin-4, UniProt Q9C0E2)
42. XPO5 (Exportin-5, UniProt Q9HAV4)
43. EIF2B3 (Translation initiation factor eIF2B subunit gamma, UniProt Q9NR50)
44. INIP (SOSS complex subunit C, UniProt Q9NRY2)
45. DIAPH3 (Protein diaphanous homolog 3, UniProt Q9NSV4)
46. EIF2B4 (Translation initiation factor eIF2B subunit delta, UniProt Q9UI10)
47. IPO11 (Importin-11, UniProt Q9UI26)
48. XPO7 (Exportin-7, UniProt Q9UIA9)
49. C3orf18 (Uncharacterized protein C3orf18, UniProt Q9UK00)
50. EXOG (Nuclease EXOG, mitochondrial, UniProt Q9Y2C4)
51. TNPO3 (Transportin-3, UniProt Q9Y5L0)
52. BZW2 (eIF5-mimic protein 1, UniProt Q9Y6E2)

hu.MAP: huMAP3_10202.1
Evidence: machine learning method evidence used in automatic assertion (ECO:0008004)